# maker-scaffold8800-augustus-gene-1.20 targets (part 2 of 3)

Organism: Eragrostis tef
Source: PlantRegMap
Method: promoter scan with the factor's binding motif, no further support

Genes with the motif in their promoter, continued:
augustus_masked-scaffold15942-abinit-gene-0.0, maker-scaffold3973-snap-gene-3.23, maker-scaffold9064-snap-gene-0.29, maker-scaffold3578-snap-gene-1.37, maker-scaffold1483-snap-gene-1.38, maker-scaffold1302-augustus-gene-1.38, maker-scaffold3652-snap-gene-1.19, maker-scaffold2636-snap-gene-1.34, maker-scaffold18145-augustus-gene-0.10, maker-scaffold14763-snap-gene-0.0, maker-scaffold5659-augustus-gene-0.35, maker-scaffold2305-augustus-gene-0.5, maker-scaffold4295-snap-gene-0.40, maker-scaffold16582-snap-gene-0.17, augustus_masked-scaffold4337-abinit-gene-0.7, maker-scaffold2299-augustus-gene-0.22, maker-scaffold428-augustus-gene-0.19, augustus_masked-scaffold233-abinit-gene-0.6, maker-scaffold1376-augustus-gene-1.28, maker-scaffold1906-snap-gene-0.34, augustus_masked-scaffold756-abinit-gene-1.7, maker-scaffold3596-snap-gene-0.21, maker-scaffold2585-augustus-gene-0.36, maker-scaffold20228-augustus-gene-0.3, maker-scaffold3688-augustus-gene-2.33,
maker-scaffold7852-augustus-gene-0.24, maker-scaffold7214-augustus-gene-0.19, maker-scaffold4798-snap-gene-1.41, maker-scaffold1476-snap-gene-0.43, maker-scaffold6533-augustus-gene-0.43, maker-scaffold7069-snap-gene-0.31, maker-scaffold661-snap-gene-2.39, maker-scaffold370-augustus-gene-2.38, maker-scaffold10579-augustus-gene-0.19, maker-scaffold7005-augustus-gene-0.28, maker-scaffold1098-snap-gene-1.40, maker-scaffold3389-augustus-gene-1.24, maker-scaffold2242-snap-gene-0.34, maker-scaffold628-augustus-gene-1.51, maker-scaffold1973-snap-gene-0.35, maker-scaffold1817-snap-gene-0.32, snap_masked-scaffold1577-abinit-gene-1.15, augustus_masked-scaffold2117-abinit-gene-0.1, maker-scaffold3591-augustus-gene-1.39, maker-scaffold12946-augustus-gene-1.10, maker-scaffold1210-augustus-gene-0.23, snap_masked-scaffold11630-abinit-gene-0.2, maker-scaffold832-augustus-gene-1.20, maker-scaffold2991-snap-gene-1.37, maker-scaffold11799-augustus-gene-0.12,
maker-C8548825-snap-gene-0.2, maker-scaffold5888-snap-gene-0.24, maker-scaffold300-augustus-gene-0.14, maker-scaffold1906-augustus-gene-2.44, snap_masked-scaffold5812-abinit-gene-0.8, maker-scaffold4812-augustus-gene-0.29, maker-scaffold6388-augustus-gene-0.22, snap_masked-scaffold5513-abinit-gene-1.15, maker-scaffold2497-augustus-gene-1.45, maker-scaffold8032-augustus-gene-1.23, maker-scaffold20381-augustus-gene-0.3, maker-scaffold4296-augustus-gene-0.26, maker-scaffold1994-augustus-gene-1.38, maker-scaffold1319-snap-gene-0.22, maker-scaffold4011-augustus-gene-1.39, maker-scaffold5079-augustus-gene-0.24, maker-scaffold1850-snap-gene-1.53, maker-scaffold818-snap-gene-0.34, maker-scaffold1007-augustus-gene-0.37, maker-scaffold6101-snap-gene-0.22, maker-scaffold8150-augustus-gene-0.16, maker-scaffold4056-snap-gene-0.17, snap_masked-scaffold2357-abinit-gene-0.16, maker-scaffold9516-augustus-gene-0.43, snap_masked-scaffold7899-abinit-gene-0.7,
maker-scaffold11034-augustus-gene-0.38, maker-scaffold4295-snap-gene-0.36, maker-scaffold1774-snap-gene-0.45, maker-scaffold451-snap-gene-0.46, maker-scaffold1822-snap-gene-0.30, maker-scaffold1508-snap-gene-1.46, maker-scaffold1984-augustus-gene-0.34, maker-scaffold5923-snap-gene-0.30, maker-scaffold1976-augustus-gene-1.28, maker-scaffold10075-augustus-gene-0.13, maker-scaffold738-augustus-gene-2.39, maker-scaffold2092-augustus-gene-0.29, maker-scaffold193-snap-gene-0.35, maker-scaffold3420-augustus-gene-0.32, maker-scaffold5667-augustus-gene-0.36, maker-scaffold2097-augustus-gene-0.22, maker-scaffold20-augustus-gene-1.43, maker-scaffold2404-snap-gene-0.43, maker-scaffold3174-snap-gene-1.22, maker-scaffold7419-snap-gene-1.18, maker-scaffold2364-snap-gene-0.21, augustus_masked-scaffold6040-abinit-gene-1.2, augustus_masked-scaffold2780-abinit-gene-0.5, maker-scaffold3389-snap-gene-0.26, maker-scaffold4418-augustus-gene-0.22,
maker-scaffold23-augustus-gene-0.33, maker-scaffold5744-snap-gene-0.35, snap_masked-scaffold4661-abinit-gene-0.9, snap_masked-scaffold4012-abinit-gene-0.40, maker-scaffold1936-augustus-gene-0.27, maker-scaffold2688-augustus-gene-0.48, maker-scaffold2436-augustus-gene-0.24, maker-scaffold2444-augustus-gene-1.35, maker-scaffold9418-augustus-gene-0.35, snap_masked-scaffold624-abinit-gene-0.15, maker-scaffold9246-snap-gene-0.27, maker-scaffold1330-snap-gene-0.23, maker-scaffold1215-snap-gene-0.54, maker-scaffold6542-snap-gene-0.32, maker-scaffold14729-snap-gene-0.16, maker-scaffold4179-snap-gene-0.32, augustus_masked-scaffold3818-abinit-gene-1.7, augustus_masked-scaffold906-abinit-gene-1.2, maker-scaffold1825-snap-gene-1.25, maker-scaffold1277-augustus-gene-0.27, maker-scaffold3250-snap-gene-1.30, maker-scaffold816-augustus-gene-2.14, snap_masked-scaffold12362-abinit-gene-0.8, maker-scaffold3296-augustus-gene-0.6, maker-scaffold2114-snap-gene-0.6,
maker-scaffold409-augustus-gene-3.16, maker-scaffold2476-snap-gene-2.14, maker-scaffold409-augustus-gene-2.43, maker-scaffold4316-augustus-gene-1.47, maker-scaffold4264-snap-gene-1.35, maker-scaffold7631-augustus-gene-1.31, maker-scaffold5913-augustus-gene-0.33, maker-scaffold7094-augustus-gene-0.9, maker-scaffold498-snap-gene-0.36, maker-scaffold17-snap-gene-1.55, maker-scaffold6407-snap-gene-0.34, maker-scaffold1391-snap-gene-0.33, maker-scaffold3179-augustus-gene-0.28, maker-scaffold4454-snap-gene-0.16, snap_masked-scaffold955-abinit-gene-2.20, maker-scaffold732-snap-gene-0.26, maker-scaffold1136-augustus-gene-1.14, maker-scaffold6989-snap-gene-0.28, maker-scaffold55-augustus-gene-0.15, maker-scaffold6382-augustus-gene-0.20, maker-scaffold369-snap-gene-0.14, maker-scaffold3512-augustus-gene-0.26, maker-scaffold12825-augustus-gene-0.3, maker-scaffold7794-augustus-gene-0.18, maker-scaffold5567-augustus-gene-0.34,
maker-scaffold7338-augustus-gene-0.36, augustus_masked-scaffold137-abinit-gene-0.2, maker-scaffold3711-augustus-gene-1.12, snap_masked-scaffold9978-abinit-gene-0.31, maker-scaffold405-snap-gene-1.28, maker-scaffold1418-snap-gene-1.49, maker-scaffold3483-augustus-gene-0.26, maker-scaffold6072-snap-gene-1.48, maker-scaffold1142-augustus-gene-1.36, maker-scaffold608-augustus-gene-0.27, maker-scaffold3167-augustus-gene-1.51, maker-scaffold4342-augustus-gene-2.14, maker-scaffold3210-augustus-gene-1.29, snap_masked-scaffold528-abinit-gene-0.11, maker-scaffold7039-snap-gene-0.34, snap_masked-scaffold5417-abinit-gene-0.13, snap_masked-scaffold1071-abinit-gene-0.15, snap_masked-scaffold2283-abinit-gene-0.13, maker-scaffold2164-snap-gene-0.21, augustus_masked-scaffold747-abinit-gene-0.5, maker-scaffold20647-augustus-gene-0.4, maker-scaffold651-augustus-gene-1.18, maker-scaffold9640-augustus-gene-0.28, maker-scaffold3255-snap-gene-0.50, maker-scaffold5871-augustus-gene-0.42,
maker-scaffold3122-snap-gene-0.19, snap_masked-scaffold1097-abinit-gene-0.20, maker-scaffold6642-snap-gene-0.38, maker-scaffold944-augustus-gene-0.14, maker-scaffold5903-snap-gene-0.5, maker-scaffold2394-snap-gene-2.11, snap_masked-scaffold3701-abinit-gene-0.16, snap_masked-scaffold632-abinit-gene-0.22, maker-scaffold6969-snap-gene-1.35, snap_masked-scaffold13894-abinit-gene-0.7, maker-scaffold3544-snap-gene-0.26, maker-scaffold981-augustus-gene-2.38, maker-scaffold88-augustus-gene-0.21, maker-scaffold1634-augustus-gene-0.30, snap_masked-scaffold1495-abinit-gene-0.6, maker-scaffold7939-augustus-gene-0.25, maker-scaffold5079-snap-gene-1.18, maker-scaffold300-snap-gene-0.20, augustus_masked-scaffold3901-abinit-gene-1.5, augustus_masked-scaffold156-abinit-gene-0.4, maker-scaffold4497-augustus-gene-0.10, maker-scaffold53-augustus-gene-0.29, maker-scaffold5524-snap-gene-0.31, snap_masked-scaffold4160-abinit-gene-0.22, maker-scaffold10190-snap-gene-0.3,
maker-scaffold3965-augustus-gene-1.29, maker-scaffold1919-snap-gene-1.25, maker-scaffold6760-augustus-gene-0.7, maker-scaffold2391-augustus-gene-0.29, snap_masked-scaffold2483-abinit-gene-0.16, maker-scaffold9482-augustus-gene-0.10, maker-scaffold5694-snap-gene-0.14, maker-scaffold2415-snap-gene-0.38, maker-scaffold4671-augustus-gene-1.39, maker-scaffold2799-augustus-gene-0.22, maker-scaffold4489-augustus-gene-0.27, maker-scaffold5878-augustus-gene-0.25, maker-scaffold3569-snap-gene-1.31, maker-scaffold3772-augustus-gene-1.11, maker-scaffold4589-augustus-gene-2.17, maker-scaffold6909-snap-gene-0.22, maker-scaffold1137-snap-gene-1.30, maker-scaffold15919-augustus-gene-0.17, augustus_masked-scaffold8707-abinit-gene-0.1, maker-scaffold3266-augustus-gene-0.36, maker-scaffold7148-augustus-gene-0.23, maker-scaffold5659-snap-gene-0.51, maker-scaffold5929-snap-gene-0.34, maker-scaffold4058-snap-gene-0.32, maker-scaffold258-snap-gene-0.51,
maker-scaffold5159-augustus-gene-1.40, maker-scaffold8404-snap-gene-0.52, maker-scaffold12302-snap-gene-0.23, maker-scaffold4011-snap-gene-0.42, maker-scaffold9608-augustus-gene-0.26, maker-scaffold4293-snap-gene-0.36, augustus_masked-scaffold883-abinit-gene-4.0, augustus_masked-scaffold815-abinit-gene-1.2, maker-scaffold2177-snap-gene-1.28, maker-scaffold242-snap-gene-0.39, maker-scaffold5077-augustus-gene-0.4, snap_masked-scaffold6375-abinit-gene-0.5, maker-scaffold1823-augustus-gene-1.22, maker-scaffold4326-snap-gene-0.7, maker-scaffold4264-snap-gene-1.37, maker-scaffold3541-augustus-gene-0.42, maker-scaffold9001-augustus-gene-0.6, maker-scaffold18261-augustus-gene-0.5, maker-scaffold5357-augustus-gene-0.37, maker-scaffold981-snap-gene-1.38, maker-scaffold1683-snap-gene-1.20, augustus_masked-scaffold12487-abinit-gene-0.2, maker-scaffold1684-snap-gene-0.10, maker-scaffold8505-augustus-gene-0.23, augustus_masked-scaffold883-abinit-gene-2.5,
snap_masked-scaffold984-abinit-gene-2.6, maker-scaffold10977-augustus-gene-0.26, augustus_masked-scaffold5380-abinit-gene-1.14, snap_masked-scaffold101-abinit-gene-0.11, maker-scaffold2005-snap-gene-0.16, maker-scaffold404-augustus-gene-6.25, maker-scaffold16796-augustus-gene-0.9, maker-scaffold42-snap-gene-0.34, maker-scaffold1850-snap-gene-0.43, maker-scaffold13343-snap-gene-0.9, maker-scaffold9837-snap-gene-0.28, maker-scaffold1579-snap-gene-0.41, maker-scaffold3749-augustus-gene-0.33, maker-scaffold6078-snap-gene-1.46, maker-scaffold21530-snap-gene-0.6, augustus_masked-scaffold9647-abinit-gene-0.3, maker-scaffold418-augustus-gene-0.10, maker-scaffold269-snap-gene-2.92, maker-scaffold5237-augustus-gene-0.23, maker-scaffold3685-augustus-gene-1.48, maker-scaffold3203-augustus-gene-1.48, maker-scaffold7126-snap-gene-0.52, augustus_masked-scaffold3880-abinit-gene-0.10, maker-scaffold4537-snap-gene-0.28, maker-scaffold4795-augustus-gene-0.24,
augustus_masked-scaffold4838-abinit-gene-0.1, maker-scaffold7842-snap-gene-1.44, maker-scaffold8782-augustus-gene-0.4, maker-scaffold352-augustus-gene-0.30, maker-scaffold3435-snap-gene-0.46, maker-scaffold4637-snap-gene-0.46, maker-scaffold4222-augustus-gene-0.40, snap_masked-scaffold3204-abinit-gene-0.27, maker-scaffold292-snap-gene-0.47, augustus_masked-scaffold10996-abinit-gene-0.3, maker-scaffold157-snap-gene-0.24, maker-scaffold8095-snap-gene-0.44, maker-scaffold2449-augustus-gene-0.37, maker-scaffold4264-snap-gene-1.31, maker-scaffold5152-augustus-gene-1.11, maker-scaffold2855-augustus-gene-0.39, maker-scaffold6608-augustus-gene-0.14, maker-scaffold1822-augustus-gene-0.26, maker-scaffold780-augustus-gene-0.31, maker-scaffold9952-snap-gene-0.16, augustus_masked-scaffold5380-abinit-gene-0.5, augustus_masked-scaffold3358-abinit-gene-0.10, maker-scaffold3889-snap-gene-0.32, maker-scaffold6369-snap-gene-0.27, snap_masked-scaffold1240-abinit-gene-0.23,
snap_masked-scaffold2585-abinit-gene-0.18, augustus_masked-scaffold4579-abinit-gene-0.2, maker-scaffold1570-augustus-gene-0.36, maker-scaffold3272-snap-gene-2.17, snap_masked-scaffold1104-abinit-gene-1.20, maker-scaffold432-snap-gene-0.35, augustus_masked-scaffold3063-abinit-gene-1.7, maker-scaffold20002-augustus-gene-0.4, maker-scaffold8490-augustus-gene-0.13, maker-scaffold1769-snap-gene-1.23, maker-scaffold3126-augustus-gene-0.30, maker-scaffold10511-snap-gene-0.28, maker-scaffold4537-augustus-gene-0.25, maker-scaffold6175-augustus-gene-0.28, maker-scaffold647-augustus-gene-2.40, maker-scaffold1418-snap-gene-1.42, snap_masked-scaffold17555-abinit-gene-0.14, maker-scaffold8360-snap-gene-0.32, maker-scaffold12097-augustus-gene-0.13, maker-scaffold3496-snap-gene-0.46, maker-scaffold1960-augustus-gene-2.18, maker-scaffold5021-snap-gene-0.11, maker-scaffold409-snap-gene-1.60, maker-scaffold2894-snap-gene-1.36, maker-scaffold9682-snap-gene-1.17,
maker-scaffold2497-augustus-gene-1.39, maker-scaffold4532-augustus-gene-0.29, maker-scaffold3250-augustus-gene-0.32, maker-scaffold48-augustus-gene-0.26, maker-scaffold5675-snap-gene-0.39, maker-scaffold8077-augustus-gene-1.42, maker-scaffold3126-augustus-gene-0.29, maker-scaffold5675-augustus-gene-1.13, maker-scaffold5889-augustus-gene-1.10, maker-scaffold1172-snap-gene-0.34, maker-scaffold1513-snap-gene-1.9, maker-scaffold9579-augustus-gene-0.33, maker-scaffold10026-snap-gene-0.10, maker-scaffold2372-augustus-gene-2.34, maker-scaffold2600-augustus-gene-1.47, augustus_masked-scaffold664-abinit-gene-0.7, snap_masked-scaffold16480-abinit-gene-0.3, maker-scaffold1003-snap-gene-1.41, maker-scaffold553-snap-gene-1.39, snap_masked-scaffold209-abinit-gene-1.7, maker-scaffold2161-snap-gene-1.32, maker-scaffold6551-augustus-gene-0.29, maker-scaffold13425-snap-gene-0.15, maker-scaffold1298-augustus-gene-0.20, maker-scaffold3272-snap-gene-0.41,
maker-scaffold1360-snap-gene-2.18, maker-scaffold7538-augustus-gene-0.20, maker-scaffold3337-augustus-gene-1.14, maker-scaffold1344-augustus-gene-1.49, maker-scaffold1391-augustus-gene-0.28, maker-scaffold2670-snap-gene-1.29, maker-scaffold2244-snap-gene-4.55, snap_masked-scaffold7047-abinit-gene-0.12, maker-scaffold2922-snap-gene-0.46, maker-scaffold1994-snap-gene-0.37, maker-scaffold699-snap-gene-1.45, maker-scaffold2042-augustus-gene-2.32, maker-scaffold12557-snap-gene-0.10, maker-scaffold10187-snap-gene-0.51, maker-scaffold5600-augustus-gene-1.42, maker-scaffold105-snap-gene-4.63, maker-scaffold4353-augustus-gene-1.14, maker-scaffold1701-snap-gene-2.37, maker-scaffold1063-snap-gene-1.19, maker-scaffold6523-augustus-gene-0.35, maker-scaffold2891-snap-gene-1.36, maker-scaffold8181-snap-gene-1.25, maker-scaffold4643-augustus-gene-0.11, maker-scaffold8186-snap-gene-0.54, maker-scaffold4940-snap-gene-0.36,
maker-scaffold1827-augustus-gene-0.25, maker-scaffold138-augustus-gene-0.45, snap_masked-scaffold4896-abinit-gene-0.23, maker-scaffold1280-augustus-gene-1.38, maker-scaffold2890-augustus-gene-1.35, maker-scaffold640-snap-gene-1.25, maker-scaffold585-augustus-gene-1.48, maker-scaffold927-snap-gene-0.24, maker-scaffold5369-augustus-gene-1.25, maker-scaffold1328-augustus-gene-0.27, maker-scaffold4011-snap-gene-1.51, maker-scaffold2755-augustus-gene-0.20, maker-scaffold109-snap-gene-0.38, maker-scaffold4332-snap-gene-0.43, maker-scaffold5289-snap-gene-0.28, augustus_masked-scaffold3830-abinit-gene-0.5, maker-scaffold3368-augustus-gene-2.15, maker-scaffold2840-augustus-gene-0.27, maker-scaffold2868-snap-gene-1.52, maker-scaffold7360-augustus-gene-0.18, maker-scaffold2832-snap-gene-0.43, maker-scaffold880-snap-gene-1.35, maker-scaffold4573-augustus-gene-0.21, maker-scaffold6198-snap-gene-1.23, maker-scaffold815-augustus-gene-1.34,
maker-scaffold3210-snap-gene-0.37, maker-scaffold504-augustus-gene-3.16, maker-scaffold3159-snap-gene-2.26, maker-scaffold1346-augustus-gene-0.40, maker-scaffold12589-augustus-gene-0.8, maker-scaffold2053-snap-gene-0.37, maker-scaffold4924-snap-gene-1.37, augustus_masked-scaffold6556-abinit-gene-0.9, maker-scaffold2152-augustus-gene-0.27, maker-scaffold368-augustus-gene-1.33, maker-scaffold4116-snap-gene-1.45, snap_masked-scaffold2169-abinit-gene-2.27, augustus_masked-scaffold555-abinit-gene-1.5, maker-scaffold55-augustus-gene-0.17, maker-scaffold6887-augustus-gene-0.32, maker-scaffold6933-augustus-gene-0.14, maker-scaffold716-snap-gene-0.15, maker-scaffold196-snap-gene-1.32, maker-scaffold1246-augustus-gene-0.33, maker-scaffold5602-augustus-gene-0.7, maker-scaffold13758-augustus-gene-0.14, maker-scaffold2443-snap-gene-3.61, maker-scaffold4703-augustus-gene-1.48, maker-scaffold83-augustus-gene-0.29, maker-scaffold2205-augustus-gene-0.35,
maker-scaffold479-snap-gene-0.32, maker-scaffold3807-snap-gene-1.48, maker-scaffold10781-snap-gene-0.20, maker-scaffold6587-augustus-gene-0.11, maker-scaffold2530-snap-gene-1.12, maker-scaffold4914-augustus-gene-0.13, maker-scaffold1643-augustus-gene-0.24, maker-scaffold2153-snap-gene-0.27, maker-scaffold105-augustus-gene-3.41, augustus_masked-scaffold8940-abinit-gene-0.2, maker-scaffold97-augustus-gene-0.18, maker-scaffold2936-augustus-gene-1.37, maker-scaffold2050-snap-gene-0.61, maker-scaffold1994-augustus-gene-1.41, maker-scaffold2871-augustus-gene-3.23, maker-scaffold7302-snap-gene-0.23, maker-scaffold1733-augustus-gene-0.23, maker-scaffold9-augustus-gene-0.31, maker-scaffold6492-augustus-gene-0.53, maker-scaffold1954-snap-gene-0.19, maker-scaffold1883-snap-gene-0.28, augustus_masked-scaffold362-abinit-gene-1.21, maker-scaffold416-augustus-gene-3.25, maker-scaffold2464-augustus-gene-0.30, maker-scaffold431-snap-gene-0.23,
maker-scaffold456-augustus-gene-0.35, maker-scaffold2578-augustus-gene-1.29, maker-scaffold3605-snap-gene-1.43, maker-scaffold2452-augustus-gene-1.41, maker-scaffold8123-augustus-gene-0.36, snap_masked-scaffold2229-abinit-gene-0.11, maker-scaffold3227-augustus-gene-0.29, maker-scaffold2400-snap-gene-2.46, maker-scaffold4224-snap-gene-0.30, maker-scaffold2209-augustus-gene-0.25, maker-scaffold12157-snap-gene-0.19, maker-scaffold2717-snap-gene-0.45, maker-scaffold344-snap-gene-1.41, snap_masked-scaffold8545-abinit-gene-0.26, maker-scaffold6947-snap-gene-0.43, augustus_masked-scaffold5005-abinit-gene-0.3, maker-scaffold5799-augustus-gene-0.29, maker-scaffold202-augustus-gene-3.31, snap_masked-scaffold202-abinit-gene-2.29, maker-scaffold1506-snap-gene-1.11, maker-scaffold11258-snap-gene-0.14, snap_masked-scaffold756-abinit-gene-3.17, maker-scaffold2559-augustus-gene-1.36, maker-scaffold1490-snap-gene-1.51, maker-scaffold10424-augustus-gene-0.19,
maker-scaffold9135-snap-gene-0.5, maker-scaffold2713-snap-gene-0.27, snap_masked-scaffold4286-abinit-gene-1.12, maker-scaffold434-augustus-gene-1.55, maker-scaffold1756-snap-gene-0.52, maker-scaffold5164-snap-gene-0.57, maker-scaffold442-augustus-gene-0.45, maker-scaffold624-augustus-gene-0.40, maker-scaffold699-augustus-gene-1.39, maker-scaffold525-augustus-gene-2.23, snap_masked-scaffold6712-abinit-gene-0.16, maker-scaffold3443-snap-gene-1.19, maker-scaffold1215-augustus-gene-1.6, maker-scaffold5421-snap-gene-0.53, augustus_masked-scaffold5569-abinit-gene-0.1, maker-scaffold416-snap-gene-1.29, maker-scaffold6912-snap-gene-0.34, maker-scaffold2655-augustus-gene-1.38, maker-scaffold3575-augustus-gene-0.33, maker-scaffold174-augustus-gene-1.24, maker-scaffold10177-snap-gene-0.23, maker-scaffold1585-snap-gene-0.43, maker-scaffold8066-augustus-gene-0.34, augustus_masked-scaffold1853-abinit-gene-0.0, maker-scaffold3585-augustus-gene-0.20,
maker-scaffold7164-snap-gene-0.24, augustus_masked-scaffold8444-abinit-gene-0.11, maker-scaffold5279-snap-gene-0.1, maker-scaffold5780-snap-gene-1.78, maker-scaffold8358-snap-gene-0.23, augustus_masked-scaffold3443-abinit-gene-0.0, snap_masked-scaffold297-abinit-gene-0.20, maker-scaffold5038-snap-gene-0.29, maker-scaffold2822-snap-gene-0.42, snap_masked-scaffold1123-abinit-gene-0.4, maker-scaffold5062-augustus-gene-0.39, maker-scaffold3139-snap-gene-0.14, maker-scaffold889-augustus-gene-0.15, maker-scaffold4369-snap-gene-0.34, maker-scaffold334-snap-gene-0.32, maker-scaffold2850-augustus-gene-0.33, maker-scaffold2155-augustus-gene-2.26, maker-scaffold598-snap-gene-0.41, maker-scaffold14478-augustus-gene-0.5, maker-scaffold6562-augustus-gene-0.13, maker-scaffold1604-augustus-gene-1.34, maker-scaffold5551-augustus-gene-0.32, maker-scaffold9975-snap-gene-0.52, snap_masked-scaffold2301-abinit-gene-2.28, maker-scaffold105-snap-gene-0.35,
maker-scaffold11083-augustus-gene-0.7, maker-scaffold3838-snap-gene-1.36, maker-scaffold1669-snap-gene-2.37, maker-scaffold446-snap-gene-0.38, maker-scaffold13194-snap-gene-0.29, maker-scaffold119-snap-gene-1.45, maker-scaffold1281-snap-gene-1.62, maker-scaffold2372-snap-gene-3.60, maker-scaffold11534-augustus-gene-0.5, maker-scaffold20-snap-gene-0.31, maker-scaffold1467-snap-gene-0.18, maker-scaffold6835-snap-gene-0.5, maker-scaffold2860-augustus-gene-0.20, augustus_masked-scaffold6363-abinit-gene-1.4, maker-scaffold4201-augustus-gene-0.23, maker-scaffold2711-augustus-gene-1.23, maker-scaffold1366-snap-gene-0.32, maker-scaffold634-snap-gene-0.48, augustus_masked-scaffold3419-abinit-gene-0.9, maker-scaffold5588-snap-gene-0.23, maker-scaffold1176-augustus-gene-0.18, maker-scaffold241-snap-gene-0.28, maker-scaffold4989-snap-gene-0.49, maker-scaffold5041-snap-gene-1.47, maker-scaffold3446-augustus-gene-0.29,
maker-scaffold1021-snap-gene-0.21, maker-scaffold3450-snap-gene-0.31, maker-scaffold370-snap-gene-2.45, maker-scaffold1282-augustus-gene-1.33, maker-scaffold15347-snap-gene-0.17, maker-scaffold4165-augustus-gene-0.25, maker-scaffold1044-augustus-gene-1.36, maker-scaffold1433-snap-gene-2.43, maker-scaffold613-snap-gene-0.44, maker-scaffold7107-augustus-gene-0.17, snap_masked-scaffold1069-abinit-gene-2.20, maker-scaffold16115-snap-gene-0.13, maker-scaffold333-augustus-gene-0.26, snap_masked-scaffold7408-abinit-gene-0.27, maker-scaffold4255-snap-gene-0.35, snap_masked-scaffold1068-abinit-gene-2.31, snap_masked-scaffold3399-abinit-gene-0.6, augustus_masked-scaffold4910-abinit-gene-0.8, maker-scaffold2628-snap-gene-2.25, maker-scaffold7260-augustus-gene-1.13, maker-scaffold9193-augustus-gene-0.23, maker-scaffold9319-augustus-gene-1.15, snap_masked-scaffold4659-abinit-gene-0.26, maker-scaffold7503-snap-gene-0.21, maker-scaffold3778-augustus-gene-1.42,
augustus_masked-scaffold3368-abinit-gene-0.2, maker-scaffold3236-snap-gene-0.16, maker-scaffold2705-augustus-gene-0.27, maker-scaffold722-snap-gene-4.46, maker-scaffold3971-augustus-gene-0.63, maker-scaffold422-snap-gene-0.14, maker-scaffold9699-snap-gene-0.20, maker-scaffold698-snap-gene-0.61, maker-scaffold2793-augustus-gene-0.25, maker-scaffold816-augustus-gene-1.47, maker-scaffold9806-snap-gene-0.36, maker-scaffold3992-snap-gene-0.45, maker-scaffold9972-augustus-gene-0.44, maker-scaffold8188-snap-gene-0.21, maker-scaffold782-snap-gene-0.26, maker-scaffold4459-augustus-gene-0.7, maker-scaffold2754-snap-gene-1.19, maker-scaffold3805-augustus-gene-0.28, maker-scaffold1027-augustus-gene-1.37, maker-scaffold5744-augustus-gene-0.27, maker-scaffold1136-augustus-gene-0.11, maker-scaffold8963-snap-gene-0.6, maker-scaffold6052-snap-gene-0.46, maker-scaffold3161-snap-gene-0.66, maker-scaffold1098-augustus-gene-2.45,
maker-scaffold5214-augustus-gene-0.32, maker-scaffold12064-snap-gene-0.19, maker-scaffold6791-snap-gene-0.14, maker-scaffold8332-snap-gene-0.36, maker-scaffold1197-snap-gene-0.51, maker-scaffold2837-augustus-gene-0.20, maker-scaffold324-snap-gene-2.29, maker-scaffold5457-augustus-gene-0.35, maker-scaffold2476-augustus-gene-0.36, maker-scaffold12508-snap-gene-0.9, maker-scaffold1676-augustus-gene-1.33, maker-scaffold2905-augustus-gene-1.36, maker-scaffold3204-augustus-gene-0.31, maker-scaffold5252-augustus-gene-1.34, maker-scaffold2118-augustus-gene-1.27, maker-scaffold4918-augustus-gene-0.30, maker-scaffold2209-augustus-gene-1.48, maker-scaffold1434-augustus-gene-1.17, maker-scaffold7562-snap-gene-0.45, maker-scaffold4945-augustus-gene-0.53, maker-scaffold1062-snap-gene-1.35, maker-scaffold3427-augustus-gene-1.15, augustus_masked-scaffold4056-abinit-gene-1.8, maker-scaffold3550-snap-gene-2.44, maker-scaffold5110-augustus-gene-0.27,
maker-scaffold5733-augustus-gene-0.23, maker-scaffold2042-snap-gene-0.41, maker-scaffold2616-snap-gene-1.42, maker-scaffold1304-snap-gene-2.33, maker-scaffold7695-snap-gene-0.21, maker-scaffold1486-snap-gene-0.37, snap_masked-scaffold204-abinit-gene-0.36, maker-C8371169-snap-gene-0.1, snap_masked-scaffold1434-abinit-gene-1.3, maker-scaffold1197-snap-gene-1.52, maker-scaffold15753-augustus-gene-0.15, maker-scaffold11651-augustus-gene-0.13, maker-scaffold867-snap-gene-1.32, maker-scaffold5643-augustus-gene-0.25, snap_masked-scaffold8404-abinit-gene-0.21, maker-scaffold6492-snap-gene-0.63, maker-scaffold573-augustus-gene-0.20, maker-scaffold2026-snap-gene-0.26, snap_masked-scaffold3223-abinit-gene-1.32, augustus_masked-scaffold526-abinit-gene-1.8, maker-scaffold5146-augustus-gene-0.12, augustus_masked-scaffold3695-abinit-gene-0.3, snap_masked-scaffold2857-abinit-gene-1.14, maker-scaffold6040-augustus-gene-1.30, maker-scaffold1506-augustus-gene-1.8,
maker-scaffold10403-augustus-gene-0.13, snap_masked-scaffold2847-abinit-gene-3.12, maker-scaffold1414-augustus-gene-0.13, maker-scaffold1197-augustus-gene-4.20, maker-scaffold159-augustus-gene-1.44, maker-scaffold1511-augustus-gene-0.36, snap_masked-scaffold4186-abinit-gene-0.23, maker-scaffold2572-augustus-gene-1.28, maker-scaffold1429-augustus-gene-2.41, maker-scaffold2662-augustus-gene-1.37, maker-scaffold51-snap-gene-2.38, maker-scaffold1524-augustus-gene-0.35, augustus_masked-scaffold324-abinit-gene-2.0, maker-scaffold7069-augustus-gene-2.6, maker-scaffold12179-snap-gene-0.17, maker-scaffold592-snap-gene-0.29, maker-scaffold599-augustus-gene-1.37, maker-scaffold1104-augustus-gene-0.35, maker-scaffold5373-snap-gene-1.44, maker-scaffold491-snap-gene-0.27, snap_masked-scaffold1219-abinit-gene-1.20, maker-scaffold7773-augustus-gene-0.30, maker-scaffold2052-augustus-gene-0.32, maker-scaffold346-snap-gene-0.30, maker-scaffold2790-snap-gene-1.38,
maker-scaffold1438-augustus-gene-2.22, maker-scaffold5681-snap-gene-0.34, maker-scaffold957-snap-gene-0.46, maker-scaffold7598-snap-gene-1.17, maker-scaffold3116-augustus-gene-1.45, maker-scaffold7619-augustus-gene-1.11, maker-scaffold1523-snap-gene-2.47, maker-scaffold718-augustus-gene-0.42, maker-scaffold183-snap-gene-0.40, maker-scaffold2371-snap-gene-0.42, maker-scaffold5290-snap-gene-0.34, maker-scaffold1973-augustus-gene-0.34, maker-scaffold510-snap-gene-0.23, maker-scaffold468-augustus-gene-0.33, maker-scaffold8501-augustus-gene-0.4, maker-scaffold590-snap-gene-1.35, maker-scaffold7726-snap-gene-0.12, maker-scaffold4685-augustus-gene-0.33, maker-scaffold7021-snap-gene-0.7, maker-scaffold846-augustus-gene-0.21, maker-scaffold2638-snap-gene-2.32, maker-scaffold8672-augustus-gene-0.5, maker-scaffold8616-augustus-gene-0.14, maker-scaffold2436-snap-gene-0.26, augustus_masked-scaffold4591-abinit-gene-0.1,
maker-scaffold7949-augustus-gene-0.33, maker-scaffold4744-augustus-gene-0.19, snap_masked-scaffold165-abinit-gene-0.21, maker-scaffold409-snap-gene-3.19, maker-scaffold4566-augustus-gene-1.28, augustus_masked-scaffold16025-abinit-gene-0.4, maker-scaffold4893-augustus-gene-0.29, maker-scaffold10287-augustus-gene-0.37, maker-scaffold3306-augustus-gene-1.43, maker-scaffold5204-snap-gene-0.30, maker-scaffold262-snap-gene-0.26, snap_masked-scaffold4201-abinit-gene-1.5, augustus_masked-scaffold1327-abinit-gene-4.6, maker-scaffold11317-augustus-gene-0.11, maker-scaffold1750-snap-gene-1.39, snap_masked-scaffold2595-abinit-gene-0.6, maker-scaffold1008-snap-gene-0.43, maker-scaffold5534-snap-gene-1.44, maker-scaffold3512-snap-gene-0.34, maker-scaffold2229-snap-gene-1.37, maker-scaffold3429-snap-gene-0.36, maker-scaffold10809-augustus-gene-0.13, maker-scaffold2994-augustus-gene-0.34, maker-scaffold175-augustus-gene-0.23, maker-scaffold5955-snap-gene-0.30
